Alanine, aspartate and glutamate metabolism - Pseudoblastomonas marina
KEGG pathway bmaa00250
Organism: Pseudoblastomonas marina (Prokaryotes > Bacteria > Alphaproteobacteria > Pseudoblastomonas)
The steps and any description are KEGG's general ones. This genome's genes are matched to them by orthology.
Class: Metabolism > Amino acid metabolism

Reactions:
* Succinate semialdehyde => Succinate. Succinate semialdehyde + NAD+ + H2O <=> Succinate + NADH + H+ (R00713, EC 1.2.1.16). Catalysed by succinate-semialdehyde dehydrogenase / glutarate-semialdehyde dehydrogenase: T8S45_09040, T8S45_10040.
* Succinate semialdehyde => Succinate. Succinate semialdehyde + NADP+ + H2O <=> Succinate + NADPH + H+ (R00714, EC 1.2.1.16, 1.2.1.79). Catalysed by succinate-semialdehyde dehydrogenase / glutarate-semialdehyde dehydrogenase: T8S45_09040, T8S45_10040.
* L-Glutamate <=> Ammonia + 2-Oxoglutarate. L-Glutamate + NAD+ + H2O <=> 2-Oxoglutarate + Ammonia + NADH + H+ (R00243, EC 1.4.1.2). Catalysed by glutamate dehydrogenase: T8S45_12855.
* L-Glutamate <=> Ammonia + 2-Oxoglutarate. L-Glutamate + NADP+ + H2O <=> 2-Oxoglutarate + Ammonia + NADPH + H+ (R00248, EC 1.4.1.4). Catalysed by glutamate dehydrogenase (NADP+): gdhA (T8S45_06190).
* L-Glutamate => L-Glutamine. ATP + L-Glutamate + Ammonia <=> ADP + Orthophosphate + L-Glutamine (R00253, EC 6.3.1.2). Catalysed by glutamine synthetase: glnA (T8S45_08085).
* L-Glutamine => Ammonia + L-Glutamate. L-Glutamine + H2O <=> L-Glutamate + Ammonia (R00256, EC 3.5.1.2, 6.3.5.5). Catalysed by glutaminase: T8S45_07850; carbamoyl-phosphate synthase large subunit: carB (T8S45_05140); carbamoyl-phosphate synthase small subunit: carA (T8S45_05145); phosphoribosylformylglycinamidine synthase subunit PurQ / glutaminase: purQ (T8S45_02280).
* L-Glutamine => Carbamoyl phosphate. 2 ATP + L-Glutamine + HCO3- + H2O <=> 2 ADP + Orthophosphate + L-Glutamate + Carbamoyl phosphate (R00575, EC 6.3.5.5). Catalysed by carbamoyl-phosphate synthase large subunit: carB; carbamoyl-phosphate synthase small subunit: carA.
* L-Glutamine => D-Glucosamine 6-phosphate. L-Glutamine + D-Fructose 6-phosphate <=> L-Glutamate + D-Glucosamine 6-phosphate (R00768, EC 2.6.1.16). Catalysed by glutamine---fructose-6-phosphate transaminase (isomerizing): glmS (T8S45_02270).
* L-Glutamine => 5-Phosphoribosylamine. 5-Phosphoribosylamine + Diphosphate + L-Glutamate <=> L-Glutamine + 5-Phospho-alpha-D-ribose 1-diphosphate + H2O (R01072, EC 2.4.2.14). Catalysed by amidophosphoribosyltransferase: purF (T8S45_03420).
* (S)-1-Pyrroline-5-carboxylate <=> L-Glutamate. (S)-1-Pyrroline-5-carboxylate + NAD+ + 2 H2O <=> L-Glutamate + NADH + H+ (R00707, EC 1.2.1.88). Catalysed by RHH-type transcriptional regulator, proline utilization regulon repressor / proline dehydrogenase / delta 1-pyrroline-5-carboxylate dehydrogenase: putA (T8S45_09135).
* (S)-1-Pyrroline-5-carboxylate <=> L-Glutamate. (S)-1-Pyrroline-5-carboxylate + NADP+ + 2 H2O <=> L-Glutamate + NADPH + H+ (R00708, EC 1.2.1.88). Catalysed by RHH-type transcriptional regulator, proline utilization regulon repressor / proline dehydrogenase / delta 1-pyrroline-5-carboxylate dehydrogenase: putA.
* Pyruvate => L-Alanine. L-Alanine + NAD+ + H2O <=> Pyruvate + Ammonia + NADH + H+ (R00396, EC 1.4.1.1). Catalysed by alanine dehydrogenase: ald (T8S45_12990).
* L-Aspartate => Oxaloacetate. L-Aspartate + H2O + Oxygen <=> Oxaloacetate + Ammonia + Hydrogen peroxide (R00357, EC 1.4.3.16). Catalysed by L-aspartate oxidase: nadB (T8S45_13510).
* L-Asparagine => L-Aspartate. L-Asparagine + H2O <=> L-Aspartate + Ammonia (R00485, EC 3.5.1.1). Catalysed by L-asparaginase: T8S45_00355; L-asparaginase / beta-aspartyl-peptidase: T8S45_09955.
* L-Aspartate <=> L-Asparagine. ATP + L-Aspartate + L-Glutamine + H2O <=> AMP + Diphosphate + L-Asparagine + L-Glutamate (R00578, EC 6.3.5.4). Catalysed by asparagine synthase (glutamine-hydrolysing): T8S45_01650, T8S45_05390.
* L-Aspartate => N6-(1,2-Dicarboxyethyl)-AMP. GTP + IMP + L-Aspartate <=> GDP + Orthophosphate + N6-(1,2-Dicarboxyethyl)-AMP (R01135, EC 6.3.4.4). Catalysed by adenylosuccinate synthase: T8S45_00330.
* N6-(1,2-Dicarboxyethyl)-AMP => Fumarate. N6-(1,2-Dicarboxyethyl)-AMP <=> Fumarate + AMP (R01083, EC 4.3.2.2). Catalysed by adenylosuccinate lyase: purB (T8S45_02890).
* L-Aspartate => N-Carbamoyl-L-aspartate. Carbamoyl phosphate + L-Aspartate <=> Orthophosphate + N-Carbamoyl-L-aspartate (R01397, EC 2.1.3.2). Catalysed by aspartate carbamoyltransferase catalytic subunit: T8S45_00620.
* L-Aspartate => N-(L-Arginino)succinate. ATP + L-Citrulline + L-Aspartate <=> AMP + Diphosphate + N-(L-Arginino)succinate (R01954, EC 6.3.4.5). Catalysed by argininosuccinate synthase: T8S45_02650.
* N-(L-Arginino)succinate => Fumarate. N-(L-Arginino)succinate <=> Fumarate + L-Arginine (R01086, EC 4.3.2.1). Catalysed by argininosuccinate lyase: argH (T8S45_00375).
